Exchange and demand reactions in Zygosaccharomyces rouxii
Subsystem of ecModel_batch (Yeast-Species-GEMs, ec_Zygosaccharomyces_rouxii_GEM), a genome-scale metabolic model of Zygosaccharomyces rouxii. It holds 495 reactions.

Boundary reactions, extracellular, leaves the system: (1->3)-beta-D-glucan; (R)-carnitine; (R)-lactate; (R)-mevalonate; (R)-pantothenate; (R,R)-2,3-butanediol; (S)-3-methyl-2-oxopentanoate; (S)-lactate; (S)-malate; 1-(sn-glycero-3-phospho)-1D-myo-inositol; 1-acylglycerophosphocholine; 2'-deoxyadenosine; 2'-deoxyguanosine; 2'-deoxyinosine; 2'-deoxyuridine; 2-isopropylmalate; 2-methylbutanal; 2-methylbutanol; 2-methylbutyl acetate; 2-oxoglutarate; 2-phenylethanol; 3-methylbutanal; 4-aminobenzoate; 5-aminolevulinate; 5-formyltetrahydrofolic acid; 7,8-diaminononanoate; 8-amino-7-oxononanoate; 9H-xanthine; acetaldehyde; acetate; adenine; adenosine 3',5'-bismonophosphate; adenosine; allantoate; allantoin; trehalose; alpha-D-glucosamine 6-phosphate; ammonium; biotin; carbon dioxide; choline; citrate; cytidine; cytosine; D-arabinose; D-fructose; D-galactose; D-galacturonate; D-glucitol; D-mannose; D-ribose; D-xylose; decanoate; deoxycytidine; dTTP; episterol; ergosterol; ethanol; ethanolamine; ethyl acetate; fecosterol; FMN; folate; formate; fumarate; gamma-aminobutyrate; glutathione disulfide; glutathione; glycerol; L-glycine; glycolaldehyde; glyoxylate; guanine; guanosine; H+; hexadecanal; hypoxanthine; indol-3-ylacetaldehyde; inosine; iron(2+); isoamyl acetate; isoamylol; isobutanol; isobutyl acetate; isobutyraldehyde; L-alanine; L-arabinitol; L-arabinose; L-arginine; L-asparagine; L-aspartate; L-cysteine; L-glucitol; L-glutamate; L-glutamine; L-histidine; L-homoserine; L-isoleucine; L-leucine; L-lysine; L-methionine; L-phenylalanine; L-proline; L-serine; L-sorbose; L-threonine; L-tryptophan; L-tyrosine; L-valine; lanosterol; laurate; maltose; myo-inositol; N,N'-diformyldityrosine; nicotinate; NMN; octanoate; ornithine; oxaloacetate; palmitate; palmitoleate; pectin; phenethyl acetate; phenylacetaldehyde; phosphate; potassium; putrescine; pyridoxine; pyruvate; riboflavin; S-adenosyl-L-methionine; S-methyl-L-methionine; sn-glycero-3-phosphocholine; sodium; spermidine; spermine; stearate; succinate; sucrose; sulphate; sulphite; taurine; TDP; thiamine; TMP; thymidine; tryptophol; uracil; urea; uridine.
Boundary reactions, extracellular, leaves the system: H2O; xanthosine; xylitol; zymosterol; 14-demethyllanosterol; ergosta-5,7,22,24(28)-tetraen-3beta-ol; butyrate; hexanoate; oleate; myristate; raffinose; melibiose; cysteamine; methanol; Ala-Gly; 3-oxalomalate(3-); 6-O-alpha-D-glucopyranosyl-D-fructofuranose; 5-dehydro-D-gluconate; D-tagatose; turanose; D-glucose 6-phosphate; alpha-maltotriose; D-glucose 1-phosphate; methyl alpha-D-glucopyranoside; D-Glucosamine; glycerone; Ala-Gln; Ala-Leu; Gly-Gln; Ala-His; Gly-Asn; Ala-Glu; Gly-Met; Ala-Asp; Gly-Glu; Ala-Thr; Met-Ala; L-citrulline; 2-aminobutanoate; choline phosphate; glycerol 1-phosphate; 2-phospho-D-glyceric acid; GMP; 3-phospho-serine; O-phosphonatooxy-D-serine(2-); diphosphate; triphosphate; phosphoenolpyruvate; N(omega)-phospho-L-arginine; carbamoyl phosphate; O-phosphoethanolamine; cysteamine S-phosphate; guanosine 2'-monophosphate; glycerol 2-phosphate(2-); 3'-GMP; 2-phosphoglycolate; 6-phospho-D-gluconate; D-mannose 6-phosphate; 2',3'-cyclic GMP; O(4)-phospho-L-tyrosine; O-phospho-L-threonine; 3-phosphonato-D-glycerate(3-); adenosine 2'-phosphate; 3'-AMP; 2',3'-cyclic AMP; D-mannose 1-phosphate; AMP; N(alpha)-acetyl-L-methionine; L-Methionine S-oxide; 3-sulfino-L-alanine; N-acetyl-L-cysteine; L-cysteate; 2-hydroxyethane-1-sulfonate; acetoacetate; N-acetyl-L-glutamate; UMP; CMP; thymidine 5'-monophosphate; thymidine 3'-monophosphate; cytidine 2'-phosphate; uridine 2'-phosphate; 3'-UMP; 2',3'-cyclic CMP; 2',3'-cyclic UMP; chloride; Cu2(+); Mn(2+); Zn(2+); Mg(2+); Ca(2+).
Boundary reactions, extracellular, closed by default: bicarbonate; D-glucose; oxygen; (1->3)-beta-D-glucan; (R)-carnitine; (R)-lactate; (R)-mevalonate; (R)-pantothenate; (R,R)-2,3-butanediol; (S)-3-methyl-2-oxopentanoate; (S)-lactate; (S)-malate; 1-(sn-glycero-3-phospho)-1D-myo-inositol; 1-acylglycerophosphocholine; 2'-deoxyadenosine; 2'-deoxyguanosine; 2'-deoxyinosine; 2'-deoxyuridine; 2-isopropylmalate; 2-methylbutanal; 2-methylbutanol; 2-methylbutyl acetate; 2-oxoglutarate; 2-phenylethanol; 3-methylbutanal; 4-aminobenzoate; 5-aminolevulinate; 5-formyltetrahydrofolic acid; 7,8-diaminononanoate; 8-amino-7-oxononanoate; 9H-xanthine; acetaldehyde; acetate; adenine; adenosine 3',5'-bismonophosphate; adenosine; allantoate; allantoin; trehalose; alpha-D-glucosamine 6-phosphate; bicarbonate; biotin; carbon dioxide; choline; citrate; cytidine; cytosine; D-arabinose; D-fructose; D-galactose; D-galacturonate; D-glucitol; D-mannose; D-ribose; D-xylose; decanoate; deoxycytidine; dTTP; episterol; ergosterol; ethanol; ethanolamine; ethyl acetate; fecosterol; FMN; folate; formate; fumarate; gamma-aminobutyrate; glutathione disulfide; glutathione; glycerol; L-glycine; glycolaldehyde; glyoxylate; guanine; guanosine; hexadecanal; hypoxanthine; indol-3-ylacetaldehyde; inosine; isoamyl acetate; isoamylol; isobutanol; isobutyl acetate; isobutyraldehyde; L-alanine; L-arabinitol; L-arabinose; L-arginine; L-asparagine; L-aspartate; L-cysteine; L-glucitol; L-glutamate; L-glutamine; L-histidine; L-homoserine; L-isoleucine; L-leucine; L-lysine; L-methionine; L-phenylalanine; L-proline; L-serine; L-sorbose; L-threonine; L-tryptophan; L-tyrosine; L-valine; lanosterol; laurate; maltose; myo-inositol; N,N'-diformyldityrosine; nicotinate; NMN; octanoate; ornithine; oxaloacetate; palmitate; palmitoleate; pectin; phenethyl acetate; phenylacetaldehyde; putrescine; pyridoxine; pyruvate; riboflavin; S-adenosyl-L-methionine; S-methyl-L-methionine; sn-glycero-3-phosphocholine; spermidine; spermine; stearate; succinate; sucrose; sulphite; taurine; TDP; thiamine; TMP; thymidine; tryptophol; uracil; urea; uridine; xanthosine; xylitol; zymosterol.
Boundary reactions, extracellular, closed by default: 14-demethyllanosterol; ergosta-5,7,22,24(28)-tetraen-3beta-ol; butyrate; hexanoate; oleate; myristate; raffinose; melibiose; cysteamine; methanol; Ala-Gly; 3-oxalomalate(3-); 6-O-alpha-D-glucopyranosyl-D-fructofuranose; 5-dehydro-D-gluconate; D-tagatose; turanose; D-glucose 6-phosphate; alpha-maltotriose; D-glucose 1-phosphate; methyl alpha-D-glucopyranoside; D-Glucosamine; glycerone; Ala-Gln; Ala-Leu; Gly-Gln; Ala-His; Gly-Asn; Ala-Glu; Gly-Met; Ala-Asp; Gly-Glu; Ala-Thr; Met-Ala; L-citrulline; 2-aminobutanoate; choline phosphate; glycerol 1-phosphate; 2-phospho-D-glyceric acid; GMP; 3-phospho-serine; O-phosphonatooxy-D-serine(2-); diphosphate; triphosphate; phosphoenolpyruvate; N(omega)-phospho-L-arginine; carbamoyl phosphate; O-phosphoethanolamine; cysteamine S-phosphate; guanosine 2'-monophosphate; glycerol 2-phosphate(2-); 3'-GMP; 2-phosphoglycolate; 6-phospho-D-gluconate; D-mannose 6-phosphate; 2',3'-cyclic GMP; O(4)-phospho-L-tyrosine; O-phospho-L-threonine; 3-phosphonato-D-glycerate(3-); adenosine 2'-phosphate; 3'-AMP; 2',3'-cyclic AMP; D-mannose 1-phosphate; AMP; N(alpha)-acetyl-L-methionine; L-Methionine S-oxide; 3-sulfino-L-alanine; N-acetyl-L-cysteine; L-cysteate; 2-hydroxyethane-1-sulfonate; acetoacetate; N-acetyl-L-glutamate; UMP; CMP; thymidine 5'-monophosphate; thymidine 3'-monophosphate; cytidine 2'-phosphate; uridine 2'-phosphate; 3'-UMP; 2',3'-cyclic CMP; 2',3'-cyclic UMP.
Boundary reactions, cytoplasm, leaves the system: biomass.
Boundary reactions, cytoplasm, closed by default: lipid backbone; lipid chain; biomass; lipid backbone; lipid chain; cofactor.
Boundary reactions, cytoplasm, enters the system: cofactor; prot_pool.
Boundary reactions, extracellular, enters the system: ammonium; D-glucose; H+; iron(2+); oxygen; phosphate; potassium; sodium; sulphate; H2O; chloride; Cu2(+); Mn(2+); Zn(2+); Mg(2+); Ca(2+).